S-adenosyl-L-methionine biosynthesis in Rugosibacter aromaticivorans

Class: Amino-acid biosynthesis. Proteins placed by automatic annotation (unreviewed entries).

Sub-pathway: S-adenosyl-L-methionine from L-methionine
Step 1 of 1: methionine adenosyltransferase (EC 2.5.1.6). Genes: metK (PG1C_00275, A0A0C5J6E8)
  L-methionine + ATP + H2O = S-adenosyl-L-methionine + phosphate + diphosphate [RHEA:21080]
